Streptomycin biosynthesis - Piscirickettsia salmonis
KEGG pathway psal00521
Organism: Piscirickettsia salmonis (Prokaryotes > Bacteria > other Gammaproteobacteria > Piscirickettsia)
The steps and any description are KEGG's general ones. This genome's genes are matched to them by orthology.
Class: Metabolism > Biosynthesis of other secondary metabolites

## dTDP-L-Rha biosynthesis, Glc-1P => dTDP-L-Rha (module M00793, partly present)
Step 1: D-Glucose 1-phosphate => dTDP-glucose. dTTP + D-Glucose 1-phosphate <=> Diphosphate + dTDP-glucose (R02328, EC 2.7.7.24). Catalysed by glucose-1-phosphate thymidylyltransferase: PSLF89_3291.
Step 2: dTDP-glucose => dTDP-4-oxo-6-deoxy-D-glucose. dTDP-glucose <=> dTDP-4-oxo-6-deoxy-D-glucose + H2O (R06513, EC 4.2.1.46). Catalysed by dTDP-glucose 4,6-dehydratase: PSLF89_3290.
Step 3: dTDP-4-oxo-6-deoxy-D-glucose => dTDP-4-dehydro-beta-L-rhamnose. Reaction R06514. No gene is listed for this step.
Step 4: dTDP-4-dehydro-beta-L-rhamnose => dTDP-L-rhamnose. Reaction R02777. No gene is listed for this step.

## Further reactions
  D-Glucose 1-phosphate <=> D-Glucose 6-phosphate (R08639, EC 5.4.2.2). Catalysed by phosphomannomutase / phosphoglucomutase: PSLF89_211.
  1D-myo-Inositol 3-phosphate => myo-Inositol. 1D-myo-Inositol 3-phosphate + H2O <=> myo-Inositol + Orthophosphate (R01187, EC 3.1.3.25). Catalysed by myo-inositol-1(or 4)-monophosphatase: PSLF89_1566.
  D-Glucose => D-Glucose 6-phosphate. ATP + D-Glucose <=> ADP + D-Glucose 6-phosphate (R00299, EC 2.7.1.2). Catalysed by glucokinase: PSLF89_879.
